Organism: Aegilops tauschii
Source: MapMan bin assignment (PLAZA 5.0)

Component (1):
AET5Gv20515200

Component (1):
AET1Gv20149300

MapMan bin: Protein biosynthesis > ribosome biogenesis > large ribosomal subunit (LSU) > LSU processome > pre-60S ribosomal subunit nuclear assembly > ARPF2-ARRS1 assembly complex
Identifier: 17.1.2.2.1.11
Parent bin: Protein biosynthesis > ribosome biogenesis > large ribosomal subunit (LSU) > LSU processome > pre-60S ribosomal subunit nuclear assembly
Child terms with annotated genes: Protein biosynthesis > ribosome biogenesis > large ribosomal subunit (LSU) > LSU processome > pre-60S ribosomal subunit nuclear assembly > ARPF2-ARRS1 assembly complex > component ARPF2 (1); Protein biosynthesis > ribosome biogenesis > large ribosomal subunit (LSU) > LSU processome > pre-60S ribosomal subunit nuclear assembly > ARPF2-ARRS1 assembly complex > component ARRS1 (1)
